Peptidyl-diphthamide biosynthesis in Oryza rufipogon

Class: Protein modification. Proteins placed by automatic annotation (unreviewed entries).

Member: 2-(3-amino-3-carboxypropyl)histidine synthase (EC 2.5.1.108). Genes: ORUFI02G38650 (A0A0E0NMS1)
  L-histidyl-[translation elongation factor 2] + S-adenosyl-L-methionine = 2-[(3S)-amino-3-carboxypropyl]-L-histidyl-[translation elongation factor 2] + S-methyl-5'-thioadenosine + H(+) [RHEA:36783]
Member: diphthine methyl ester synthase (EC 2.1.1.314). Genes: ORUFI03G18310 (A0A0E0NV61)
  2-[(3S)-amino-3-carboxypropyl]-L-histidyl-[translation elongation factor 2] + 4 S-adenosyl-L-methionine = diphthine methyl ester-[translation elongation factor 2] + 4 S-adenosyl-L-homocysteine + 3 H(+) [RHEA:42652]
Other members. Genes: ORUFI11G09630 (A0A0E0R6R1)
